One subsystem of EMBL GEMs Corynebacterium crudilactis JZ16, a genome-scale metabolic model of Corynebacterium crudilactis JZ16: 33 reactions and 27 genes.
The model file names no subsystems; reactions are grouped by the subsystem or pathway that their identifiers have in BiGG, VMH, KEGG or MetaCyc, so a group may be only a fragment of its pathway.

1. 4 aminobutyrate reversible transport in via proton symport
   4-Aminobutanoate [extracellular space] + H+ [extracellular space] ⇌ 4-Aminobutanoate [cytosol] + H+ [cytosol]
   Genes: WP_066565189.1

2. Acetoacetate transport via proton symport
   Acetoacetate [extracellular space] + H+ [extracellular space] ⇌ Acetoacetate [cytosol] + H+ [cytosol]
   Genes: WP_066569615.1

3. Acetaldehyde reversible transport
   Acetaldehyde [extracellular space] ⇌ Acetaldehyde [cytosol]
   Genes: none (spontaneous)

4. N-acetylneuraminate proton symport
   N-Acetylneuraminate [extracellular space] + H+ [extracellular space] → N-Acetylneuraminate [cytosol] + H+ [cytosol]
   Genes: WP_082868764.1

5. L alanine reversible transport via proton symport
   L-Alanine [extracellular space] + H+ [extracellular space] ⇌ L-Alanine [cytosol] + H+ [cytosol]
   Genes: WP_066563681.1 or WP_074025386.1

6. D arabinose reversible transport
   D Arabinose [extracellular space] ⇌ D Arabinose [cytosol]

7. Butyrate transport via proton symport, reversible
   Butyrate (n-C4:0) [extracellular space] + H+ [extracellular space] ⇌ Butyrate (n-C4:0) [cytosol] + H+ [cytosol]
   Genes: WP_066569615.1

8. Benzoate transport (diffusion)
   Benzoate [extracellular space] ⇌ Benzoate [cytosol]
   Genes: none (spontaneous)

9. Choline transport via proton symport
   Choline [extracellular space] + H+ [extracellular space] ⇌ Choline [cytosol] + H+ [cytosol]
   Genes: WP_066567616.1

10. CO2 transporter via diffusion
   CO2 [extracellular space] ⇌ CO2 [cytosol]
   Genes: none (spontaneous)

11. Deoxyribose transport via ABC system
   ATP [cytosol] + H2O [cytosol] + Deoxyribose [extracellular space] → ADP [cytosol] + H+ [cytosol] + Phosphate [cytosol] + Deoxyribose [cytosol]
   Genes: WP_066565307.1 and WP_066565308.1 and WP_066565311.1 and WP_074025594.1

12. Ethanolamine transport via diffusion  extracellular
   Ethanolamine [extracellular space] ⇌ Ethanolamine [cytosol]

13. Glycine reversible transport via proton symport
   Glycine [extracellular space] + H+ [extracellular space] ⇌ Glycine [cytosol] + H+ [cytosol]
   Genes: WP_074025386.1

14. Guanine reversible transport via proton symport
   Guanine [extracellular space] + H+ [extracellular space] → Guanine [cytosol] + H+ [cytosol]
   Genes: WP_074025581.1

15. H2O transport via diffusion
   H2O [extracellular space] ⇌ H2O [cytosol]
   Genes: none (spontaneous)

16. H2St
   Hydrogen sulfide [extracellular space] ⇌ Hydrogen sulfide [cytosol]
   Genes: none (spontaneous)

17. Hypoxanthine reversible transport via proton symport
   H+ [extracellular space] + Hypoxanthine [extracellular space] → H+ [cytosol] + Hypoxanthine [cytosol]
   Genes: WP_074025581.1

18. L-idonate transport via proton symport, reversible, EC 3.6.3
   H+ [extracellular space] + L-Idonate [extracellular space] ⇌ H+ [cytosol] + L-Idonate [cytosol]
   Genes: WP_066568845.1

19. Potassium reversible transport  via proton symport
   H+ [extracellular space] + Potassium [extracellular space] → H+ [cytosol] + Potassium [cytosol]
   Genes: WP_066568386.1

20. Sodium proton antiporter  HNA is 11
   Sodium [cytosol] + H+ [extracellular space] → H+ [cytosol] + Sodium [extracellular space]
   Genes: WP_066565170.1 or WP_066565566.1 or WP_066568251.1 or WP_066568253.1 or WP_074025645.1

21. Ammonia reversible transport
   Ammonium [extracellular space] ⇌ Ammonium [cytosol]
   Genes: WP_066566460.1 (can also be spontaneous)

22. NMN permease
   NMN [extracellular space] → NMN [cytosol]
   Genes: WP_066563278.1

23. NO transport (diffusion)
   Nitric oxide [extracellular space] ⇌ Nitric oxide [cytosol]

24. O2 transport  diffusion
   O2 [extracellular space] ⇌ O2 [cytosol]
   Genes: none (spontaneous)

25. Phosphate reversible transport via symport
   H+ [extracellular space] + Phosphate [extracellular space] ⇌ H+ [cytosol] + Phosphate [cytosol]
   Genes: WP_066563712.1

26. Pantothenate reversible transport via proton symport
   H+ [extracellular space] + (R)-Pantothenate [extracellular space] ⇌ H+ [cytosol] + (R)-Pantothenate [cytosol]
   Genes: WP_066564980.1

27. L proline reversible transport via proton symport
   H+ [extracellular space] + L-Proline [extracellular space] ⇌ H+ [cytosol] + L-Proline [cytosol]
   Genes: WP_066565233.1 or WP_066569173.1

28. Na+/Proline-L symporter
   Sodium [extracellular space] + L-Proline [extracellular space] → Sodium [cytosol] + L-Proline [cytosol]
   Genes: WP_066565233.1

29. SO4t4 2
   2 Sodium [extracellular space] + Sulfate [extracellular space] → 2 Sodium [cytosol] + Sulfate [cytosol]
   Genes: WP_066563581.1

30. Spermidine transport out via proton antiport
   Spermidine [cytosol] + H+ [extracellular space] → H+ [cytosol] + Spermidine [extracellular space]
   Genes: WP_066565216.1

31. Succinate transport via proton symport
   H+ [extracellular space] + Succinate [extracellular space] ⇌ H+ [cytosol] + Succinate [cytosol]
   Genes: WP_074025620.1

32. Alpha ketoglutaratemalate transporter
   2-Oxoglutarate [cytosol] + L-Malate [extracellular space] ⇌ L-Malate [cytosol] + 2-Oxoglutarate [extracellular space]
   Genes: WP_074025620.1

33. 2 oxoglutarate reversible transport via symport
   2-Oxoglutarate [extracellular space] + H+ [extracellular space] ⇌ 2-Oxoglutarate [cytosol] + H+ [cytosol]
   Genes: WP_074025620.1

Subsystem: Transport, extracellular